Organism: Rattus norvegicus (translated from human by orthology)

Regulation collected from pathway and interaction resources:
1. Gnb3 (Guanine nucleotide-binding protein G(I)/G(S)/G(T) subunit beta-3) acts on [this gene product] [CellTalkDB, EMBRACE, Fantom5, STRING, iTALK; PMID 32196115]
2. Prkaca inhibits [this gene product] [SIGNOR, iPTMnet; PMID 11976702]
3. Signalling regulators without a cited paper, each activates [this gene product]: Gad1 [Wang]
4. A0A0G2JSI8 regulates transcription of [this gene product] [HTRIdb; PMID 20610535]
5. Binding partners, no direction known: Atf4 [HPRD, SPIKE; PMID 11087824, 16189514]; Gabbr1 [BioGRID, DIP, HINT, HPMR, HPRD, IntAct, Lit-BM-17, SPIKE; PMID 26817839, 24305054, 16724110, 24658140, 24778228, 32494023, 32555460, 32580208, 32581365, 33058878, 33911284, 9872316, 10917635, 10075644]; Nsf [HPRD, IntAct, Lit-BM-17, SPIKE; PMID 16724110]; Sh3gl3 [HPRD, SPIKE; PMID 16169070, 16713569]

Target: Gabbr2
Identifier: A0A0A0MXV8